# Lysine biosynthesis - Deinococcus actinosclerus
KEGG pathway dab00300
Organism: Deinococcus actinosclerus (Prokaryotes > Bacteria > Deinococcota > Deinococcus)
Derived from the reference map by orthology, which does not show that the pathway is active here.
Class: Metabolism > Amino acid metabolism

Lysine biosynthesis, mediated by LysW, 2-aminoadipate => lysine (module M00031, complete in this genome)
(1) L-2-Aminoadipate => LysW-gamma-L-alpha-aminoadipate. L-2-Aminoadipate + alpha-Aminoadipate carrier protein LysW + ATP <=> LysW-gamma-L-alpha-aminoadipate + ADP + Orthophosphate (R09775, EC 6.3.2.43). Catalysed by [lysine-biosynthesis-protein LysW]---L-2-aminoadipate ligase: AUC44_07740.
(2) LysW-gamma-L-alpha-aminoadipate => LysW-gamma-L-alpha-aminoadipyl 6-phosphate. LysW-gamma-L-alpha-aminoadipate + ATP <=> LysW-gamma-L-alpha-aminoadipyl 6-phosphate + ADP (R09776, EC 2.7.2.17). Catalysed by [amino group carrier protein]-L-2-aminoadipate/L-glutamate 6-kinase: AUC44_08500.
(3) LysW-gamma-L-alpha-aminoadipyl 6-phosphate => LysW-gamma-L-alpha-aminoadipate 6-semialdehyde. LysW-gamma-L-alpha-aminoadipyl 6-phosphate + NADPH + H+ <=> LysW-gamma-L-alpha-aminoadipate 6-semialdehyde + NADP+ + Orthophosphate (R09777, EC 1.2.1.103). Catalysed by [amino group carrier protein]-6-phospho-L-2-aminoadipate/5-phospho-L-glutamate reductase: AUC44_08830.
(4) LysW-gamma-L-alpha-aminoadipate 6-semialdehyde => LysW-gamma-L-lysine. LysW-gamma-L-alpha-aminoadipate 6-semialdehyde + L-Glutamate <=> LysW-gamma-L-lysine + 2-Oxoglutarate (R09778, EC 2.6.1.118). Catalysed by [amino-group carrier protein]-gamma-(L-lysyl/L-ornithyl)-L-glutamate aminotransferase: AUC44_08575.
(5) LysW-gamma-L-lysine => L-Lysine. LysW-gamma-L-lysine + H2O <=> L-Lysine + alpha-Aminoadipate carrier protein LysW (R09779, EC 3.5.1.130). Catalysed by [amino group carrier protein]-lysine/ornithine hydrolase: AUC44_13595.

Lysine biosynthesis, 2-oxoglutarate => 2-oxoadipate (module M00433, partly present)
(1) 2-Oxoglutarate + Acetyl-CoA => (R)-2-Hydroxybutane-1,2,4-tricarboxylate. Acetyl-CoA + H2O + 2-Oxoglutarate <=> (R)-2-Hydroxybutane-1,2,4-tricarboxylate + CoA (R00271, EC 2.3.3.14). Catalysed by homocitrate synthase: AUC44_09460.
(2) (R)-2-Hydroxybutane-1,2,4-tricarboxylate <=> (Z)-But-1-ene-1,2,4-tricarboxylate. (R)-2-Hydroxybutane-1,2,4-tricarboxylate <=> (Z)-But-1-ene-1,2,4-tricarboxylate + H2O (R03444, EC 4.2.1.114). Catalysed by methanogen homoaconitase small subunit: AUC44_07725.
(3) (Z)-But-1-ene-1,2,4-tricarboxylate <=> Homoisocitrate. Homoisocitrate <=> (Z)-But-1-ene-1,2,4-tricarboxylate + H2O (R04371, EC 4.2.1.114). Catalysed by methanogen homoaconitase small subunit: AUC44_07725.
  Alternative to steps 2-3: (R)-2-Hydroxybutane-1,2,4-tricarboxylate <=> Homoisocitrate (R09720, EC 4.2.1.114). Catalysed by methanogen homoaconitase small subunit: AUC44_07725.
(4) Homoisocitrate <=> 2-Oxoadipate. Homoisocitrate + NAD+ <=> 2-Oxoadipate + CO2 + NADH + H+ (R01934, EC 1.1.1.87). Catalysed by homoisocitrate dehydrogenase: AUC44_04755.

Further reactions
  2-Oxoadipate <=> L-2-Aminoadipate. L-2-Aminoadipate + 2-Oxoglutarate <=> 2-Oxoadipate + L-Glutamate (R01939, EC 2.6.1.39). Catalysed by 2-aminoadipate transaminase: AUC44_01700.
  L-Aspartate => 4-Phospho-L-aspartate. ATP + L-Aspartate <=> ADP + 4-Phospho-L-aspartate (R00480, EC 2.7.2.4). Catalysed by aspartate kinase: AUC44_07815.
  4-Phospho-L-aspartate => L-Aspartate 4-semialdehyde. L-Aspartate 4-semialdehyde + Orthophosphate + NADP+ <=> 4-Phospho-L-aspartate + NADPH + H+ (R02291, EC 1.2.1.11). Catalysed by aspartate-semialdehyde dehydrogenase: AUC44_11840.
  meso-2,6-Diaminoheptanedioate => L-Lysine. meso-2,6-Diaminoheptanedioate <=> L-Lysine + CO2 (R00451, EC 4.1.1.20). Catalysed by diaminopimelate decarboxylase: AUC44_10965.
  N-Succinyl-2-L-amino-6-oxoheptanedioate <=> N-Succinyl-LL-2,6-diaminoheptanedioate. N-Succinyl-LL-2,6-diaminoheptanedioate + 2-Oxoglutarate <=> N-Succinyl-2-L-amino-6-oxoheptanedioate + L-Glutamate (R04475, EC 2.6.1.17). Catalysed by N-succinyldiaminopimelate aminotransferase: AUC44_00805.
  meso-2,6-Diaminoheptanedioate => UDP-N-acetylmuramoyl-L-alanyl-gamma-D-glutamyl-meso-2,6-diaminopimelate. ATP + UDP-N-acetylmuramoyl-L-alanyl-D-glutamate + meso-2,6-Diaminoheptanedioate <=> ADP + Orthophosphate + UDP-N-acetylmuramoyl-L-alanyl-gamma-D-glutamyl-meso-2,6-diaminopimelate (R02788, EC 6.3.2.13). Catalysed by UDP-N-acetylmuramoyl-L-alanyl-D-glutamate--2,6-diaminopimelate ligase: AUC44_14520.
  UDP-N-acetylmuramoyl-L-alanyl-gamma-D-glutamyl-meso-2,6-diaminopimelate => UDP-N-acetylmuramoyl-L-alanyl-D-glutamyl-6-carboxy-L-lysyl-D-alanyl-D-alanine. ATP + UDP-N-acetylmuramoyl-L-alanyl-gamma-D-glutamyl-meso-2,6-diaminopimelate + D-Alanyl-D-alanine <=> ADP + Orthophosphate + UDP-N-acetylmuramoyl-L-alanyl-D-glutamyl-6-carboxy-L-lysyl-D-alanyl-D-alanine (R04617, EC 6.3.2.10). Catalysed by UDP-N-acetylmuramoyl-tripeptide--D-alanyl-D-alanine ligase: AUC44_11610.
  L-Homoserine <=> L-Aspartate 4-semialdehyde. L-Homoserine + NAD+ <=> L-Aspartate 4-semialdehyde + NADH + H+ (R01773, EC 1.1.1.3). Catalysed by homoserine dehydrogenase: AUC44_04095.
  L-Homoserine <=> L-Aspartate 4-semialdehyde. L-Homoserine + NADP+ <=> L-Aspartate 4-semialdehyde + NADPH + H+ (R01775, EC 1.1.1.3). Catalysed by homoserine dehydrogenase: AUC44_04095.

Other genes on the map
  AUC44_07735: sulfonate ABC transporter substrate-binding protein [K05826]

Modules complete in this genome
  Lysine biosynthesis, mediated by LysW, 2-aminoadipate => lysine (M00031)
